A KEGG organism pathway
Organism: Fictibacillus phosphorivorans (Prokaryotes > Bacteria > Bacilli > Fictibacillus)
Derived from the reference map by orthology, which does not show that the pathway is active here.

Reactions:
  L-Selenocysteine => L-Alanine + Hydrogen selenide. L-Selenocysteine + Reduced acceptor <=> Hydrogen selenide + L-Alanine + Acceptor (R03599, EC 4.4.1.16). Catalysed by cysteine desulfurase / selenocysteine lyase: ABE65_016720.
  Hydrogen selenide => Selenophosphoric acid. ATP + Hydrogen selenide + H2O <=> AMP + Selenophosphoric acid + Orthophosphate (R03595, EC 2.7.9.3). Catalysed by selenide, water dikinase: ABE65_009230.
  L-Seryl-tRNA(Sec) + Selenophosphoric acid => L-Selenocysteinyl-tRNA(Sec). L-Seryl-tRNA(Sec) + Selenophosphoric acid <=> L-Selenocysteinyl-tRNA(Sec) + Orthophosphate (R08219, EC 2.9.1.1). Catalysed by L-seryl-tRNA(Ser) seleniumtransferase: ABE65_009235.
  Selenate => Adenylyl selenate. ATP + Selenate <=> Diphosphate + Adenylyl selenate (R04929, EC 2.7.7.4). Catalysed by sulfate adenylyltransferase: sat (ABE65_007660), sat (ABE65_010050).
  Selenohomocysteine => L-Selenomethionine. Selenohomocysteine + 5-Methyltetrahydropteroyltri-L-glutamate <=> L-Selenomethionine + Tetrahydropteroyltri-L-glutamate (R09365, EC 2.1.1.13). Catalysed by 5-methyltetrahydrofolate--homocysteine methyltransferase: ABE65_010010; methionine synthase / methylenetetrahydrofolate reductase (NADH): ABE65_010015.
  L-Selenomethionine => Methaneselenol. L-Selenomethionine + H2O <=> Methaneselenol + Ammonia + 2-Oxobutanoate (R04770, EC 4.4.1.11). Catalysed by methionine-gamma-lyase: ABE65_015695.
  L-Selenomethionine => Selenomethionyl-tRNA(Met). ATP + L-Selenomethionine + tRNA(Met) <=> AMP + Diphosphate + Selenomethionyl-tRNA(Met) (R04773, EC 6.1.1.10). Catalysed by methionyl-tRNA synthetase: ABE65_000195, ABE65_012125.
  Selenite => Hydrogen selenide. Hydrogen selenide + 3 NADP+ + 3 H2O <=> Selenite + 3 NADPH + 5 H+ (R03596, EC 1.8.1.9). Catalysed by thioredoxin reductase (NADPH): ABE65_017260.
  Methylselenic acid => Methaneselenol. 2 NADPH + 2 H+ + Methylselenic acid <=> 2 NADP+ + 2 H2O + Methaneselenol (R09372, EC 1.8.1.9). Catalysed by thioredoxin reductase (NADPH): ABE65_017260.

This pathway is Selenocompound metabolism - Fictibacillus phosphorivorans.
KEGG pathway fpn00450
Class: Metabolism > Metabolism of other amino acids
